A KEGG organism pathway
Organism: Kangiella aquimarina (Prokaryotes > Bacteria > other Gammaproteobacteria > Kangiella)
Projected from a reference pathway through KEGG orthologs, so not all of it need apply to this organism.
Only part of this genome's gene assignments is listed here.

## Reaction sequence 1
Step 1: Pyruvate + Thiamin diphosphate => 2-(alpha-Hydroxyethyl)thiamine diphosphate. Pyruvate + Thiamin diphosphate <=> 2-(alpha-Hydroxyethyl)thiamine diphosphate + CO2 (R00014, EC 1.2.4.1). Catalysed by pyruvate dehydrogenase E1 component: aceE (SR900_11070).
Step 2: 2-(alpha-Hydroxyethyl)thiamine diphosphate + Enzyme N6-(lipoyl)lysine <=> [Dihydrolipoyllysine-residue acetyltransferase] S-acetyldihydrolipoyllysine + Thiamin diphosphate (R03270, EC 1.2.4.1). Catalysed by pyruvate dehydrogenase E1 component: aceE.
Step 3: [Dihydrolipoyllysine-residue acetyltransferase] S-acetyldihydrolipoyllysine => Acetyl-CoA + Enzyme N6-(dihydrolipoyl)lysine. Acetyl-CoA + Enzyme N6-(dihydrolipoyl)lysine <=> CoA + [Dihydrolipoyllysine-residue acetyltransferase] S-acetyldihydrolipoyllysine (R02569, EC 2.3.1.12). Catalysed by pyruvate dehydrogenase E2 component (dihydrolipoyllysine-residue acetyltransferase): aceF (SR900_11065).
- Alternative to steps 1-3: Pyruvate => Acetyl-CoA. Pyruvate + CoA + NAD+ <=> Acetyl-CoA + CO2 + NADH + H+ (R00209, EC 1.2.1.104). Catalysed by pyruvate dehydrogenase E1 component: aceE; dihydrolipoyl dehydrogenase: lpdA (SR900_11060); pyruvate dehydrogenase E2 component (dihydrolipoyllysine-residue acetyltransferase): aceF.
Step 4: Enzyme N6-(dihydrolipoyl)lysine <=> Enzyme N6-(lipoyl)lysine. Enzyme N6-(dihydrolipoyl)lysine + NAD+ <=> Enzyme N6-(lipoyl)lysine + NADH + H+ (R07618, EC 1.8.1.4). Catalysed by dihydrolipoyl dehydrogenase: lpdA.

## Reaction sequence 2
Step 1: Octanoyl-[acp] => [Lipoyl-carrier protein E2]-N6-octanoyl-L-lysine. Octanoyl-[acp] + Lipoyl-carrier protein E2 <=> [Lipoyl-carrier protein E2]-N6-octanoyl-L-lysine + Acyl-carrier protein (R12427, EC 2.3.1.181). Catalysed by lipoyl(octanoyl) transferase: lipB (SR900_00400).
Step 2: [Lipoyl-carrier protein E2]-N6-octanoyl-L-lysine => Enzyme N6-(dihydrolipoyl)lysine. [Lipoyl-carrier protein E2]-N6-octanoyl-L-lysine + [Fe-S] cluster scaffold protein carrying a [4Fe-4S]2+ cluster + 2 S-Adenosyl-L-methionine + 2 Reduced [2Fe-2S] ferredoxin + 8 H+ <=> Enzyme N6-(dihydrolipoyl)lysine + [Fe-S] cluster scaffold protein + 2 Hydrogen sulfide + 4 Fe2+ + 2 L-Methionine + 2 5'-Deoxyadenosine + 2 Oxidized [2Fe-2S] ferredoxin (R12423, EC 2.8.1.8). Catalysed by lipoyl synthase: lipA (SR900_00395).
Step 3: From the substrate of step 1: Octanoyl-[acp] => [Glycine cleavage system H]-N6-octanoyl-L-lysine. Octanoyl-[acp] + Glycine cleavage system H <=> [Glycine cleavage system H]-N6-octanoyl-L-lysine + Acyl-carrier protein (R12428, EC 2.3.1.181). Catalysed by lipoyl(octanoyl) transferase: lipB.
Step 4: [Glycine cleavage system H]-N6-octanoyl-L-lysine => Dihydrolipoylprotein. [Glycine cleavage system H]-N6-octanoyl-L-lysine + [Fe-S] cluster scaffold protein carrying a [4Fe-4S]2+ cluster + 2 S-Adenosyl-L-methionine + 2 Reduced [2Fe-2S] ferredoxin + 8 H+ <=> Dihydrolipoylprotein + [Fe-S] cluster scaffold protein + 2 Hydrogen sulfide + 4 Fe2+ + 2 L-Methionine + 2 5'-Deoxyadenosine + 2 Oxidized [2Fe-2S] ferredoxin (R12424, EC 2.8.1.8). Catalysed by lipoyl synthase: lipA.

## Reaction sequence 3
Step 1: Glycine + Lipoylprotein <=> [Protein]-S8-aminomethyldihydrolipoyllysine + CO2 (R03425, EC 1.4.4.2). Catalysed by glycine cleavage system P protein (glycine dehydrogenase): gcvP (SR900_02670).
Step 2: [Protein]-S8-aminomethyldihydrolipoyllysine + Tetrahydrofolate <=> Dihydrolipoylprotein + 5,10-Methylenetetrahydrofolate + Ammonia (R04125, EC 2.1.2.10). Catalysed by glycine cleavage system T protein (aminomethyltransferase): gcvT (SR900_02660).
Step 3: Dihydrolipoylprotein <=> Lipoylprotein. Dihydrolipoylprotein + NAD+ <=> Lipoylprotein + NADH + H+ (R03815, EC 1.8.1.4). Catalysed by dihydrolipoyl dehydrogenase: lpdA.
Step 4: From the substrate of step 2: Glycine + Tetrahydrofolate => Ammonia + 5,10-Methylenetetrahydrofolate. Glycine + Tetrahydrofolate + NAD+ <=> 5,10-Methylenetetrahydrofolate + Ammonia + CO2 + NADH + H+ (R01221, EC 1.4.1.27). Catalysed by glycine cleavage system P protein (glycine dehydrogenase): gcvP; dihydrolipoyl dehydrogenase: lpdA; glycine cleavage system T protein (aminomethyltransferase): gcvT; glycine cleavage system H protein: gcvH (SR900_02665).

## Further reactions
- Links Enzyme N6-(dihydrolipoyl)lysine + 2-Methylpropanoyl-CoA and [Dihydrolipoyllysine-residue (2-methylpropanoyl)transferase] S-(2-methylpropanoyl)dihydrolipoyllysine. 2-Methylpropanoyl-CoA + Enzyme N6-(dihydrolipoyl)lysine <=> CoA + [Dihydrolipoyllysine-residue (2-methylpropanoyl)transferase] S-(2-methylpropanoyl)dihydrolipoyllysine (R02662, EC 2.3.1.168). Catalysed by 2-oxoisovalerate dehydrogenase E2 component (dihydrolipoyl transacylase): SR900_07260.
- Links Enzyme N6-(dihydrolipoyl)lysine + (S)-2-Methylbutanoyl-CoA and [Dihydrolipoyllysine-residue (2-methylpropanoyl)transferase] S-(2-methylbutanoyl)dihydrolipoyllysine. (S)-2-Methylbutanoyl-CoA + Enzyme N6-(dihydrolipoyl)lysine <=> CoA + [Dihydrolipoyllysine-residue (2-methylpropanoyl)transferase] S-(2-methylbutanoyl)dihydrolipoyllysine (R03174, EC 2.3.1.168). Catalysed by 2-oxoisovalerate dehydrogenase E2 component (dihydrolipoyl transacylase): SR900_07260.
- Links Enzyme N6-(dihydrolipoyl)lysine + 3-Methylbutanoyl-CoA and [Dihydrolipoyllysine-residue (2-methylpropanoyl)transferase] S-(3-methylbutanoyl)dihydrolipoyllysine. 3-Methylbutanoyl-CoA + Enzyme N6-(dihydrolipoyl)lysine <=> CoA + [Dihydrolipoyllysine-residue (2-methylpropanoyl)transferase] S-(3-methylbutanoyl)dihydrolipoyllysine (R04097, EC 2.3.1.168). Catalysed by 2-oxoisovalerate dehydrogenase E2 component (dihydrolipoyl transacylase): SR900_07260.
- 2-Oxoglutarate + Thiamin diphosphate => 3-Carboxy-1-hydroxypropyl-ThPP. 2-Oxoglutarate + Thiamin diphosphate <=> 3-Carboxy-1-hydroxypropyl-ThPP + CO2 (R00621, EC 1.2.4.2). Catalysed by 2-oxoglutarate dehydrogenase E1 component: SR900_07005.
- 3-Carboxy-1-hydroxypropyl-ThPP + Enzyme N6-(lipoyl)lysine <=> [Dihydrolipoyllysine-residue succinyltransferase] S-succinyldihydrolipoyllysine + Thiamin diphosphate (R03316, EC 1.2.4.2). Catalysed by 2-oxoglutarate dehydrogenase E1 component: SR900_07005.
- Links Thiamin diphosphate + 3-Methyl-2-oxobutanoic acid and 2-Methyl-1-hydroxypropyl-ThPP. 3-Methyl-2-oxobutanoic acid + Thiamin diphosphate <=> 2-Methyl-1-hydroxypropyl-ThPP + CO2 (R07599, EC 1.2.4.4). Catalysed by 2-oxoisovalerate dehydrogenase E1 component subunit alpha: pdhA (SR900_07270); 2-oxoisovalerate dehydrogenase E1 component subunit beta: SR900_07265; 2-oxoisovalerate dehydrogenase E1 component: SR900_05935.
- Links 2-Methyl-1-hydroxypropyl-ThPP + Enzyme N6-(lipoyl)lysine and Thiamin diphosphate + [Dihydrolipoyllysine-residue (2-methylpropanoyl)transferase] S-(2-methylpropanoyl)dihydrolipoyllysine. 2-Methyl-1-hydroxypropyl-ThPP + Enzyme N6-(lipoyl)lysine <=> [Dihydrolipoyllysine-residue (2-methylpropanoyl)transferase] S-(2-methylpropanoyl)dihydrolipoyllysine + Thiamin diphosphate (R07600, EC 1.2.4.4). Catalysed by 2-oxoisovalerate dehydrogenase E1 component subunit alpha: pdhA; 2-oxoisovalerate dehydrogenase E1 component subunit beta: SR900_07265; 2-oxoisovalerate dehydrogenase E1 component: SR900_05935.
- Links Thiamin diphosphate + 4-Methyl-2-oxopentanoate and 3-Methyl-1-hydroxybutyl-ThPP. 4-Methyl-2-oxopentanoate + Thiamin diphosphate <=> 3-Methyl-1-hydroxybutyl-ThPP + CO2 (R07601, EC 1.2.4.4). Catalysed by 2-oxoisovalerate dehydrogenase E1 component subunit alpha: pdhA; 2-oxoisovalerate dehydrogenase E1 component subunit beta: SR900_07265; 2-oxoisovalerate dehydrogenase E1 component: SR900_05935.
- Links 3-Methyl-1-hydroxybutyl-ThPP + Enzyme N6-(lipoyl)lysine and Thiamin diphosphate + [Dihydrolipoyllysine-residue (2-methylpropanoyl)transferase] S-(3-methylbutanoyl)dihydrolipoyllysine. 3-Methyl-1-hydroxybutyl-ThPP + Enzyme N6-(lipoyl)lysine <=> [Dihydrolipoyllysine-residue (2-methylpropanoyl)transferase] S-(3-methylbutanoyl)dihydrolipoyllysine + Thiamin diphosphate (R07602, EC 1.2.4.4). Catalysed by 2-oxoisovalerate dehydrogenase E1 component subunit alpha: pdhA; 2-oxoisovalerate dehydrogenase E1 component subunit beta: SR900_07265; 2-oxoisovalerate dehydrogenase E1 component: SR900_05935.
- Links Thiamin diphosphate + (S)-3-Methyl-2-oxopentanoic acid and 2-Methyl-1-hydroxybutyl-ThPP. (S)-3-Methyl-2-oxopentanoic acid + Thiamin diphosphate <=> 2-Methyl-1-hydroxybutyl-ThPP + CO2 (R07603, EC 1.2.4.4). Catalysed by 2-oxoisovalerate dehydrogenase E1 component subunit alpha: pdhA; 2-oxoisovalerate dehydrogenase E1 component subunit beta: SR900_07265; 2-oxoisovalerate dehydrogenase E1 component: SR900_05935.
- Links 2-Methyl-1-hydroxybutyl-ThPP + Enzyme N6-(lipoyl)lysine and Thiamin diphosphate + [Dihydrolipoyllysine-residue (2-methylpropanoyl)transferase] S-(2-methylbutanoyl)dihydrolipoyllysine. 2-Methyl-1-hydroxybutyl-ThPP + Enzyme N6-(lipoyl)lysine <=> [Dihydrolipoyllysine-residue (2-methylpropanoyl)transferase] S-(2-methylbutanoyl)dihydrolipoyllysine + Thiamin diphosphate (R07604, EC 1.2.4.4). Catalysed by 2-oxoisovalerate dehydrogenase E1 component subunit alpha: pdhA; 2-oxoisovalerate dehydrogenase E1 component subunit beta: SR900_07265; 2-oxoisovalerate dehydrogenase E1 component: SR900_05935.
- [Dihydrolipoyllysine-residue succinyltransferase] S-glutaryldihydrolipoyllysine => Enzyme N6-(dihydrolipoyl)lysine + Glutaryl-CoA. Glutaryl-CoA + Enzyme N6-(dihydrolipoyl)lysine <=> CoA + [Dihydrolipoyllysine-residue succinyltransferase] S-glutaryldihydrolipoyllysine (R02571, EC 2.3.1.61). Catalysed by 2-oxoglutarate dehydrogenase E2 component (dihydrolipoamide succinyltransferase): odhB (SR900_07010).
- [Dihydrolipoyllysine-residue succinyltransferase] S-succinyldihydrolipoyllysine => Succinyl-CoA + Enzyme N6-(dihydrolipoyl)lysine. Succinyl-CoA + Enzyme N6-(dihydrolipoyl)lysine <=> CoA + [Dihydrolipoyllysine-residue succinyltransferase] S-succinyldihydrolipoyllysine (R02570, EC 2.3.1.61). Catalysed by 2-oxoglutarate dehydrogenase E2 component (dihydrolipoamide succinyltransferase): odhB.

Name of this pathway: Lipoic acid metabolism - Kangiella aquimarina
KEGG pathway kam00785
Class: Metabolism > Metabolism of cofactors and vitamins

## Modules complete in this genome
- Glycine cleavage system (M00621)
- Pyruvate oxidation, pyruvate => acetyl-CoA (M00307)
- Lipoic acid biosynthesis, plants and bacteria, octanoyl-ACP => dihydrolipoyl-E2/H (M00881)
